# Fructose and mannose metabolism - Marivita sp. tig00000067
KEGG pathway matg00051
Organism: Marivita sp. tig00000067 (Prokaryotes > Bacteria > Alphaproteobacteria > Marivita)
Genes are placed on KEGG's reference pathway by orthology. The organism may not use every step.
Class: Metabolism > Carbohydrate metabolism

Reactions
* D-Fructose => D-Fructose 6-phosphate. ATP + D-Fructose <=> ADP + D-Fructose 6-phosphate (R00760, EC 2.7.1.4). Catalysed by fructokinase: ACMVPR_21175.
* D-Fructose 1,6-bisphosphate => D-Fructose 6-phosphate. D-Fructose 1,6-bisphosphate + H2O <=> D-Fructose 6-phosphate + Orthophosphate (R00762, EC 3.1.3.11). Catalysed by fructose-1,6-bisphosphatase II / sedoheptulose-1,7-bisphosphatase: glpX (ACMVPR_13140).
* D-Fructose 1,6-bisphosphate <=> D-Glyceraldehyde 3-phosphate. D-Fructose 1,6-bisphosphate <=> Glycerone phosphate + D-Glyceraldehyde 3-phosphate (R01068, EC 4.1.2.13). Catalysed by fructose-bisphosphate aldolase, class I: ACMVPR_03240; fructose-bisphosphate aldolase, class II: ACMVPR_10180.
* D-Glyceraldehyde 3-phosphate <=> Glycerone phosphate (R01015, EC 5.3.1.1). Catalysed by triosephosphate isomerase (TIM): tpiA (ACMVPR_04520).
* D-Fructose 1-phosphate <=> Glycerone phosphate + D-Glyceraldehyde (R02568, EC 4.1.2.13). Catalysed by fructose-bisphosphate aldolase, class I: ACMVPR_03240; fructose-bisphosphate aldolase, class II: ACMVPR_10180.
* D-Mannose => D-Mannose 6-phosphate. Protein N(pi)-phospho-L-histidine + D-Mannose <=> Protein histidine + D-Mannose 6-phosphate (R02630, EC 2.7.1.191). Catalysed by mannose PTS system EIIA component: ACMVPR_20755.
* 2-(alpha-D-Mannosyl)-3-phosphoglycerate => 2-O-(alpha-D-Mannosyl)-D-glycerate. 2-(alpha-D-Mannosyl)-3-phosphoglycerate + H2O <=> 2-O-(alpha-D-Mannosyl)-D-glycerate + Orthophosphate (R05790, EC 3.1.3.70). Catalysed by mannosyl-3-phosphoglycerate phosphatase: ACMVPR_15165.
* L-Rhamnose <=> L-Rhamnulose (R02437, EC 5.3.1.14). Catalysed by L-rhamnose isomerase: ACMVPR_00605.
* alpha-D-Glucose <=> D-Fructose (R00878, EC 5.3.1.5). Catalysed by xylose isomerase: xylA (ACMVPR_15160).
* L-Fuculose 1-phosphate => (S)-Lactaldehyde + Glycerone phosphate. L-Fuculose 1-phosphate <=> Glycerone phosphate + (S)-Lactaldehyde (R02262, EC 4.1.2.17). Catalysed by L-fuculose-phosphate aldolase: ACMVPR_09590, ACMVPR_09950.
* D-Allose 6-phosphate <=> D-Allulose 6-phosphate (R09030, EC 5.3.1.6). Catalysed by ribose 5-phosphate isomerase B: rpiB (ACMVPR_15685).
* L-Fucose => L-Fucono-1,5-lactone. L-Fucose + NAD+ <=> L-Fucono-1,5-lactone + NADH + H+ (R08926, EC 1.1.1.122). Catalysed by D-threo-aldose 1-dehydrogenase: ACMVPR_15385.
* Mannitol <=> D-Fructose. Mannitol + NAD+ <=> D-Fructose + NADH + H+ (R00868, EC 1.1.1.67). Catalysed by mannitol 2-dehydrogenase: ACMVPR_12905.
